Beta-alanine betaine biosynthesis

Organism: Vitis vinifera
Source: Plant Reactome R-VVN-1119528; GO: amino-acid betaine biosynthetic process (GO:0006578)

Inferred computationally, by protein orthology, from the curated rice pathway; names of forms and residue numbers follow that pathway's proteins.

Part of: Amino acid biosynthesis

Steps in order:

Step 1. Beta-alanine methylation
Inputs: AdoMet + b-Ala
Outputs: N-methyl-beta-alanine + AdoHcy
Takes place in: cytosol
Enzyme or catalyst: Vitvi08g01573, amine N-methyltransferase activity (EC 2.1.1.49)
Where:
  AdoMet = S-adenosyl-L-methionine zwitterion
  b-Ala = beta-alanine zwitterion
  AdoHcy = S-adenosyl-L-homocysteine zwitterion
Follows, from another pathway: Conversion of 3-aminopropionaldehyde to beta-alanine (in Beta-alanine biosynthesis I)
Leads to: step 2

Step 2. N-methyl-beta-alanine methylation
Inputs: N-methyl-beta-alanine + AdoMet
Outputs: N,N-dimethyl-beta-alanine + AdoHcy
Takes place in: cytosol
Leads to: step 3

Step 3. beta-alanine-betaine biosynthesis
Inputs: N,N-dimethyl-beta-alanine + AdoMet
Outputs: beta-alanine betaine + AdoHcy
Takes place in: cytosol

Participating genes (1): Vitvi08g01573